Galactose metabolism in Lactobacillus panis DSM 6035
Subsystem of AGORA2 Lactobacillus panis DSM 6035, a genome-scale metabolic model of Lactobacillus panis DSM 6035, version 2.01. It holds 6 reactions and 9 genes.
Reactions are grouped by the subsystem they have in other AGORA2 strains.

reaction | equation | compartment | EC | gene rule | PMID
LACZ: b-galactosidase | H2O + Lactose → D-Galactose + D-glucose | cytoplasm | 3.2.1.23 | FD32_RS09080 or FD32_RS07925 or FD32_RS02890 or FD32_RS07470 or FD32_RS09075 | -
GALK: Galactokinase | ATP + D-Galactose → ADP + D-galactopyranose 1-phosphate + H+ | cytoplasm | 2.7.1.6 | FD32_RS04920 | -
GALT: Galactose-1-Phosphate Uridylyltransferase | D-galactopyranose 1-phosphate + H+ + UTP ⇌ Diphosphate + UDP-D-galactose(2-) | cytoplasm | 2.7.7.10, 2.7.7.64 | FD32_RS04925 | -
UDPG4E: UDPglucose 4-Epimerase | UDPglucose ⇌ UDP-D-galactose(2-) | cytoplasm | 5.1.3.2 | FD32_RS01800 | -
UGLT: UDPglucose-Hexose-1-Phosphate Uridylyltransferase | D-galactopyranose 1-phosphate + UDPglucose ⇌ D-Glucose 1-phosphate + UDP-D-galactose(2-) | cytoplasm | 2.7.7.12 | - | -
GALU: UTP-Glucose-1-Phosphate Uridylyltransferase | D-Glucose 1-phosphate + H+ + UTP ⇌ Diphosphate + UDPglucose | cytoplasm | 2.7.7.9 | FD32_RS01680 | -

Genes: FD32_RS04920, FD32_RS04925, FD32_RS01680, FD32_RS09080, FD32_RS07925, FD32_RS02890, FD32_RS07470, FD32_RS09075, FD32_RS01800